Isopentenyl diphosphate biosynthesis via DXP pathway in Planktothrix serta PCC 8927

Class: Isoprenoid biosynthesis. Proteins placed by automatic annotation (unreviewed entries).

Sub-pathway: isopentenyl diphosphate from 1-deoxy-D-xylulose 5-phosphate
Step 1 of 6: 1-deoxy-D-xylulose-5-phosphate reductoisomerase (EC 1.1.1.267). Genes: dxr (PL8927_680018, A0A7Z9DZI0)
  2-C-methyl-D-erythritol 4-phosphate + NADP(+) = 1-deoxy-D-xylulose 5-phosphate + NADPH + H(+) [RHEA:13717]
Step 2 of 6: 2-C-methyl-D-erythritol 4-phosphate cytidylyltransferase (EC 2.7.7.60). Genes: ispD (PL8927_900002, A0A7Z9BZC2)
  2-C-methyl-D-erythritol 4-phosphate + CTP + H(+) = 4-CDP-2-C-methyl-D-erythritol + diphosphate [RHEA:13429]
Step 3 of 6: 4-(cytidine 5'-diphospho)-2-C-methyl-D-erythritol kinase (EC 2.7.1.148). Genes: ispE (PL8927_270104, A0A7Z9DYP0)
  4-CDP-2-C-methyl-D-erythritol + ATP = 4-CDP-2-C-methyl-D-erythritol 2-phosphate + ADP + H(+) [RHEA:18437]
Step 4 of 6: 2-C-methyl-D-erythritol 2,4-cyclodiphosphate synthase (EC 4.6.1.12). Genes: ispF (PL8927_780234, A0A7Z9BWM7)
  4-CDP-2-C-methyl-D-erythritol 2-phosphate = 2-C-methyl-D-erythritol 2,4-cyclic diphosphate + CMP [RHEA:23864]
Step 5 of 6: (E)-4-hydroxy-3-methylbut-2-enyl-diphosphate synthase (ferredoxin) (EC 1.17.7.1). Genes: ispG (PL8927_790058, A0A7Z9C202)
  (2E)-4-hydroxy-3-methylbut-2-enyl diphosphate + 2 oxidized [2Fe-2S]-[ferredoxin] + H2O = 2-C-methyl-D-erythritol 2,4-cyclic diphosphate + 2 reduced [2Fe-2S]-[ferredoxin] + H(+) [RHEA:26119]
Step 6 of 6: 4-hydroxy-3-methylbut-2-enyl diphosphate reductase (EC 1.17.7.4). Genes: ispH (PL8927_520004, A0A7Z9BS67)
  dimethylallyl diphosphate + 2 oxidized [2Fe-2S]-[ferredoxin] + H2O = (2E)-4-hydroxy-3-methylbut-2-enyl diphosphate + 2 reduced [2Fe-2S]-[ferredoxin] + 2 H(+) [RHEA:24825]
  isopentenyl diphosphate + 2 oxidized [2Fe-2S]-[ferredoxin] + H2O = (2E)-4-hydroxy-3-methylbut-2-enyl diphosphate + 2 reduced [2Fe-2S]-[ferredoxin] + 2 H(+) [RHEA:24488]
